Organism: Arabidopsis thaliana
Source: MapMan bin assignment (MapMan store resource 532)

Genes assigned to this bin (1):
- PGLCT (plastidic GLC translocator)

MapMan bin: Carbohydrate metabolism > starch metabolism > degradation > sugar translocation > glucose transporter (GlcT)
Identifier: 3.2.3.4.2
Parent bin: Carbohydrate metabolism > starch metabolism > degradation > sugar translocation
